Myo-inositol degradation into acetyl-CoA in Anoxybacteroides tepidamans

Class: Polyol metabolism. Proteins placed by automatic annotation (unreviewed entries).

Sub-pathway: acetyl-CoA from myo-inositol
Step 3 of 7: 3D-(3,5/4)-trihydroxycyclohexane-1,2-dione acylhydrolase (decyclizing) (EC 3.7.1.22). Genes: iolD (HNQ34_002503, A0A7W8IT78)
  3D-3,5/4-trihydroxycyclohexane-1,2-dione + H2O = 5-deoxy-D-glucuronate + H(+) [RHEA:25836]
Step 5 of 7: 5-dehydro-2-deoxygluconokinase (EC 2.7.1.92). Genes: iolC (HNQ34_002506, A0A7W8IRI6)
  5-dehydro-2-deoxy-D-gluconate + ATP = 6-phospho-5-dehydro-2-deoxy-D-gluconate + ADP + H(+) [RHEA:13497]
Step 7 of 7: methylmalonate-semialdehyde dehydrogenase (CoA acylating) (EC 1.2.1.27). Genes: iolA (HNQ34_002507, A0A7W8MWJ0)
  2-methyl-3-oxopropanoate + NAD(+) + CoA + H2O = propanoyl-CoA + hydrogencarbonate + NADH + H(+) [RHEA:20804]
  3-oxopropanoate + NAD(+) + CoA + H2O = hydrogencarbonate + acetyl-CoA + NADH + H(+) [RHEA:76615]
Step 7 of 7: methylmalonate-semialdehyde dehydrogenase (CoA acylating) (EC 1.2.1.27). Genes: iolA (HNQ34_000286, A0A7W8IML6), iolA (HNQ34_003205, A0A7W8IT04)
  3-oxopropanoate + NAD(+) + CoA + H2O = hydrogencarbonate + acetyl-CoA + NADH + H(+) [RHEA:76615]
  2-methyl-3-oxopropanoate + NAD(+) + CoA + H2O = propanoyl-CoA + hydrogencarbonate + NADH + H(+) [RHEA:20804]
